Naphthalene degradation - Aneurinibacillus thermoaerophilus
KEGG pathway athe00626
Organism: Aneurinibacillus thermoaerophilus (Prokaryotes > Bacteria > Bacilli > Aneurinibacillus)
Genes are placed on KEGG's reference pathway by orthology. The organism may not use every step.
Class: Metabolism > Xenobiotics biodegradation and metabolism

Reactions
- 1-Hydroxymethylnaphthalene => 1-Naphthaldehyde. 1-Hydroxymethylnaphthalene + NAD+ <=> 1-Naphthaldehyde + NADH + H+ (R06917, EC 1.1.1.1). Catalysed by alcohol dehydrogenase: K3F53_08260.
- (2-Naphthyl)methanol => 2-Naphthaldehyde. (2-Naphthyl)methanol + NAD+ <=> 2-Naphthaldehyde + NADH + H+ (R06927, EC 1.1.1.1). Catalysed by alcohol dehydrogenase: K3F53_08260.
